Base excision repair - Alpha proteobacterium HIMB5
KEGG pathway apm03410
Organism: Alpha proteobacterium HIMB5 (Prokaryotes > Bacteria > Alphaproteobacteria > unclassified Pelagibacteraceae)
The steps and any description are KEGG's general ones. This genome's genes are matched to them by orthology.
Only part of this genome's gene assignments is listed here.
Class: Genetic Information Processing > Replication and repair

Base excision repair (BER) is the predominant DNA damage repair pathway for the processing of small base lesions, derived from oxidation and alkylation damages. BER is normally defined as DNA repair initiated by lesion-specific DNA glycosylases and completed by either of the two sub-pathways: short-patch BER where only one nucleotide is replaced and long-patch BER where 2-13 nucleotides are replaced. Each sub-pathway of BER relies on the formation of protein complexes that assemble at the site of the DNA lesion and facilitate repair in a coordinated fashion. This process of complex formation appears to provide an increase in specificity and efficiency to the BER pathway, thereby facilitating the maintenance of genome integrity by preventing the accumulation of highly toxic repair intermediates.

Genes
HIMB5_00000560: DNA-directed DNA polymerase [K02335; EC 2.7.7.7]
HIMB5_00001400: HhH-GPD superfamily base excision DNA repair protein [K03575; EC 3.2.2.31]
HIMB5_00013090: formamidopyrimidine-DNA glycosylase Fpg [K10563; EC 3.2.2.23, 4.2.99.18]
